# Sesquiterpenoid and triterpenoid biosynthesis - Mariniblastus fucicola
KEGG pathway mff00909
Organism: Mariniblastus fucicola (Prokaryotes > Bacteria > Planctomycetota > Mariniblastus)
The steps and any description are KEGG's general ones. This genome's genes are matched to them by orthology.
Class: Metabolism > Metabolism of terpenoids and polyketides

[Reactions]
- Squalene <=> Diploptene (R07322, EC 5.4.99.17). Catalysed by squalene-hopene/tetraprenyl-beta-curcumene cyclase: sqhC (MFFC18_41350), MFFC18_46730.
- Squalene => Diplopterol. Squalene + H2O <=> Diplopterol (R07323, EC 4.2.1.129). Catalysed by squalene-hopene/tetraprenyl-beta-curcumene cyclase: sqhC, MFFC18_46730.
